One subsystem of EMBL GEMs Actinomyces radicidentis CCUG 36733, a genome-scale metabolic model of Actinomyces radicidentis CCUG 36733: 19 reactions and 17 genes.
The model file names no subsystems; reactions are grouped by the subsystem or pathway that their identifiers have in BiGG, VMH, KEGG or MetaCyc, so a group may be only a fragment of its pathway.

reaction | equation | compartment | EC | gene rule | PMID
Acetylornithine transaminase | N2-Acetyl-L-ornithine + 2-Oxoglutarate <-> N-Acetyl-L-glutamate 5-semialdehyde + L-Glutamate | cytosol | 2.6.1.11 | WP_067942799.1 | -
N-acetyl-g-glutamyl-phosphate reductase | N-Acetyl-L-glutamate 5-semialdehyde + NADP+ + Phosphate <-> N-Acetyl-L-glutamyl 5-phosphate + H+ + NADPH | cytosol | 1.2.1.38 | WP_067942796.1 | -
N-acetylornithine deacetylase | N-Acetyl-L-glutamate 5-semialdehyde + H2O -> Acetate + L-Glutamate 5-semialdehyde | cytosol | - | - | -
L-glutamate 5-semialdehyde dehydratase (spontaneous) | L-Glutamate 5-semialdehyde -> 1-Pyrroline-5-carboxylate + H+ + H2O | cytosol | - | none (spontaneous) | -
1-pyrroline-5-carboxylate dehydrogenase | 1-Pyrroline-5-carboxylate + 2 H2O + NAD+ -> L-Glutamate + H+ + NADH | cytosol | 1.5.1.12 | WP_067943440.1 | -
N-acetylglutamate synthase | Acetyl-CoA + L-Glutamate -> N-Acetyl-L-glutamate + CoA + H+ | cytosol | 2.3.1.1 | WP_067941942.1 or WP_067942797.1 | -
Acetylglutamate kinase | N-Acetyl-L-glutamate + ATP -> N-Acetyl-L-glutamyl 5-phosphate + ADP | cytosol | 2.7.2.8 | WP_067942798.1 | -
Glutamate 5-kinase | ATP + L-Glutamate -> ADP + L-Glutamate 5-phosphate | cytosol | 2.7.2.11 | WP_084355566.1 | -
Glutamate-5-semialdehyde dehydrogenase | L-Glutamate 5-phosphate + H+ + NADPH -> L-Glutamate 5-semialdehyde + NADP+ + Phosphate | cytosol | 1.2.1.41 | WP_067943648.1 | -
Glutamate 5 semialdehyde dehydrogenase | L-Glutamate 5-phosphate + H+ + NADH -> L-Glutamate 5-semialdehyde + NAD+ + Phosphate | cytosol | 1.2.1.41 | WP_067943648.1 | -
Pyrroline-5-carboxylate reductase | 1-Pyrroline-5-carboxylate + 2 H+ + NADPH -> NADP+ + L-Proline | cytosol | 1.5.1.2 | WP_067942479.1 | -
Proline dehydrogenase | FAD + L-Proline -> 1-Pyrroline-5-carboxylate + FADH2 + H+ | cytosol | 1.5.99.8 | WP_067943440.1 | -
Carbamoyl-phosphate synthase (glutamine-hydrolysing) | 2 ATP + L-Glutamine + H2O + Bicarbonate -> 2 ADP + Carbamoyl phosphate + L-Glutamate + 2 H+ + Phosphate | cytosol | 6.3.5.5 | WP_067943059.1 or WP_084355518.1 | -
Ornithine carbamoyltransferase | Carbamoyl phosphate + Ornithine <-> L-Citrulline + H+ + Phosphate | cytosol | 2.1.3.3 | WP_084355280.1 | -
Argininosuccinate synthase | L-Aspartate + ATP + L-Citrulline -> AMP + N(omega)-(L-Arginino)succinate + H+ + Diphosphate | cytosol | 6.3.4.5 | WP_067942801.1 | -
Argininosuccinate lyase | N(omega)-(L-Arginino)succinate <-> L-Arginine + Fumarate | cytosol | 4.3.2.1 | WP_084355490.1 | -
Ornithine cyclodeaminase | Ornithine -> Ammonium + L-Proline | cytosol | 4.3.1.12 | WP_067942483.1 | -
Succinate-semialdehyde dehydrogenase (NAD) | H2O + NAD+ + Succinic semialdehyde -> 2 H+ + NADH + Succinate | cytosol | 1.2.1.24 | WP_067939224.1 or WP_067943092.1 | -
Succinate-semialdehyde dehydrogenase (NADP) | H2O + NADP+ + Succinic semialdehyde -> 2 H+ + NADPH + Succinate | cytosol | 1.2.1.79 | WP_067939224.1 or WP_067943092.1 | -

Subsystem: Arginine and proline metabolism